A KEGG organism pathway
Organism: Cannabis sativa (hemp) (Eukaryotes > Plants > Eudicots > Hemp family)
The steps and any description are KEGG's general ones. This genome's genes are matched to them by orthology.

Reaction sequence 1
Step 1: Propanoyl-CoA <=> Propenoyl-CoA. Propanoyl-CoA + Oxygen <=> Propenoyl-CoA + Hydrogen peroxide (R12356, EC 1.3.3.6). Catalysed by acyl-CoA oxidase: 115699150, 115715988, 133029288.
Step 2: Propenoyl-CoA <=> 3-Hydroxypropionyl-CoA. 3-Hydroxypropionyl-CoA <=> Propenoyl-CoA + H2O (R03045, EC 4.2.1.17). Catalysed by enoyl-CoA hydratase: 115722320.
Step 3: 3-Hydroxypropionyl-CoA => 3-Hydroxypropanoate. 3-Hydroxypropanoate + CoA <=> 3-Hydroxypropionyl-CoA + H2O (R03158, EC 3.1.2.4). Catalysed by 3-hydroxyisobutyryl-CoA hydrolase: 115700802, 115706279, 115706743, 115708896, 115715677.
Step 4: 3-Hydroxypropanoate <=> 3-Oxopropanoate. 3-Hydroxypropanoate + NAD+ <=> 3-Oxopropanoate + NADH + H+ (R01608, EC 1.1.1.59). Catalysed by 3-hydroxyisobutyrate/3-hydroxypropionate dehydrogenase: 133039896.
Step 5: 3-Oxopropanoate => Acetyl-CoA. 3-Oxopropanoate + CoA + NAD+ <=> Acetyl-CoA + CO2 + NADH + H+ (R00705, EC 1.2.1.18, 1.2.1.27). Catalysed by malonate-semialdehyde dehydrogenase (acetylating) / methylmalonate-semialdehyde dehydrogenase: 115712420, 115719268. Alternatively: 3-Oxopropanoate + CoA + NADP+ <=> Acetyl-CoA + CO2 + NADPH + H+ (R00706, EC 1.2.1.18). Catalysed by malonate-semialdehyde dehydrogenase (acetylating) / methylmalonate-semialdehyde dehydrogenase: 115712420, 115719268.

Further reactions
  (2S,3R)-3-Hydroxybutane-1,2,3-tricarboxylate <=> Succinate. (2S,3R)-3-Hydroxybutane-1,2,3-tricarboxylate <=> Pyruvate + Succinate (R00409, EC 4.1.3.30). Catalysed by isocitrate/methylisocitrate lyase: 115698845.
  Propanoyl-CoA <=> Propionyladenylate. Propionyladenylate + CoA <=> AMP + Propanoyl-CoA (R00926, EC 6.2.1.1). Catalysed by acetyl-CoA synthetase: 115698761.
  Propionyladenylate <=> Propanoate. ATP + Propanoate <=> Diphosphate + Propionyladenylate (R01354, EC 6.2.1.1). Catalysed by acetyl-CoA synthetase: 115698761.
  Thiamin diphosphate + 2-Oxobutanoate => 2-(alpha-Hydroxypropyl)thiamine diphosphate. 2-Oxobutanoate + Thiamin diphosphate <=> 2-(alpha-Hydroxypropyl)thiamine diphosphate + CO2 (R10996, EC 1.2.4.4). Catalysed by 2-oxoisovalerate dehydrogenase E1 component subunit beta: 115725600.
  2-(alpha-Hydroxypropyl)thiamine diphosphate + Enzyme N6-(lipoyl)lysine <=> Enzyme N6-(S-propyldihydrolipoyl)lysine + Thiamin diphosphate (R10997, EC 1.2.4.4). Catalysed by 2-oxoisovalerate dehydrogenase E1 component subunit beta: 115725600.
  Enzyme N6-(S-propyldihydrolipoyl)lysine => Enzyme N6-(dihydrolipoyl)lysine + Propanoyl-CoA. Propanoyl-CoA + Enzyme N6-(dihydrolipoyl)lysine <=> CoA + Enzyme N6-(S-propyldihydrolipoyl)lysine (R10998, EC 2.3.1.168). Catalysed by 2-oxoisovalerate dehydrogenase E2 component (dihydrolipoyl transacylase): 115722232.
  Enzyme N6-(dihydrolipoyl)lysine => Enzyme N6-(lipoyl)lysine. Enzyme N6-(dihydrolipoyl)lysine + NAD+ <=> Enzyme N6-(lipoyl)lysine + NADH + H+ (R07618, EC 1.8.1.4). Catalysed by dihydrolipoyl dehydrogenase: 115722255, 115722513, 115723412.
  Acetyl-CoA => Malonyl-CoA. ATP + Acetyl-CoA + HCO3- <=> ADP + Orthophosphate + Malonyl-CoA (R00742, EC 6.4.1.2). Catalysed by acetyl-CoA carboxylase, biotin carboxylase subunit: 115712810; acetyl-CoA carboxylase carboxyl transferase subunit alpha: 115697486; acetyl-CoA carboxylase biotin carboxyl carrier protein: 115698554, 115720238; acetyl-CoA carboxylase / biotin carboxylase 1: 115702037, 115724655.
  Malonyl-CoA => Acetyl-CoA. Malonyl-CoA <=> Acetyl-CoA + CO2 (R00233, EC 4.1.1.9). Catalysed by malonyl-CoA decarboxylase: 115707697.
  (S)-Methylmalonate semialdehyde => Propanoyl-CoA. (S)-Methylmalonate semialdehyde + CoA + NAD+ <=> Propanoyl-CoA + CO2 + NADH + H+ (R00935, EC 1.2.1.27). Catalysed by malonate-semialdehyde dehydrogenase (acetylating) / methylmalonate-semialdehyde dehydrogenase: 115712420, 115719268.
  Succinate <=> Succinyl-CoA. GTP + Succinate + CoA <=> GDP + Orthophosphate + Succinyl-CoA (R00432, EC 6.2.1.4). Catalysed by succinyl-CoA synthetase alpha subunit: 115699763; succinyl-CoA synthetase beta subunit: 115712880.
  2-Hydroxybutanoic acid <=> 2-Oxobutanoate. 2-Hydroxybutanoic acid + NAD+ <=> 2-Oxobutanoate + NADH + H+ (R01000, EC 1.1.1.27). Catalysed by L-lactate dehydrogenase: 115716348, 115716905.

This pathway is Propanoate metabolism - Cannabis sativa (hemp).
KEGG pathway csav00640
Class: Metabolism > Carbohydrate metabolism
